Pathway: Polyketide sugar unit biosynthesis - Thioflavicoccus mobilis
KEGG pathway tmb00523
Organism: Thioflavicoccus mobilis (Prokaryotes > Bacteria > other Gammaproteobacteria > Thioflavicoccus)
The steps and any description are KEGG's general ones. This genome's genes are matched to them by orthology.
Class: Metabolism > Metabolism of terpenoids and polyketides

[dTDP-L-Rha biosynthesis, Glc-1P => dTDP-L-Rha (module M00793, complete in this genome)]
1) D-Glucose 1-phosphate => dTDP-glucose. dTTP + D-Glucose 1-phosphate <=> Diphosphate + dTDP-glucose (R02328, EC 2.7.7.24). Catalysed by glucose-1-phosphate thymidylyltransferase: Thimo_3054.
2) dTDP-glucose => dTDP-4-oxo-6-deoxy-D-glucose. dTDP-glucose <=> dTDP-4-oxo-6-deoxy-D-glucose + H2O (R06513, EC 4.2.1.46). Catalysed by dTDP-glucose 4,6-dehydratase: Thimo_3055.
3) dTDP-4-oxo-6-deoxy-D-glucose <=> dTDP-4-dehydro-beta-L-rhamnose (R06514, EC 5.1.3.13). Catalysed by dTDP-4-dehydrorhamnose 3,5-epimerase: Thimo_3053.
4) dTDP-4-dehydro-beta-L-rhamnose => dTDP-L-rhamnose. dTDP-L-rhamnose + NADP+ <=> dTDP-4-dehydro-beta-L-rhamnose + NADPH + H+ (R02777, EC 1.1.1.133). Catalysed by dTDP-4-dehydrorhamnose reductase: Thimo_2972.

[Modules complete in this genome]
dTDP-L-Rha biosynthesis, Glc-1P => dTDP-L-Rha (M00793)
